Organism: Citrus clementina
Source: MapMan bin assignment (PLAZA 5.0)

Genes assigned to this bin (3):
- LOC18048847 (E3 ubiquitin-protein ligase RFI2)
- Ciclev10006312m.g
- LOC18041972 (E3 ubiquitin-protein ligase RFI2)

MapMan bin: Protein homeostasis > ubiquitin-proteasome system > ubiquitin-fold protein conjugation > ubiquitin conjugation (ubiquitylation) > ubiquitin-ligase E3 activities > RING-domain E3 ligase activities > RING-H2-class ligase activities > ubiquitin protein ligase (RFI2)
Identifier: 19.2.2.1.4.3.3.6
Parent bin: Protein homeostasis > ubiquitin-proteasome system > ubiquitin-fold protein conjugation > ubiquitin conjugation (ubiquitylation) > ubiquitin-ligase E3 activities > RING-domain E3 ligase activities > RING-H2-class ligase activities
